UDP-alpha-D-xylose biosynthesis in Hydrogenophaga aromaticivorans

Class: Nucleotide-sugar biosynthesis. Proteins placed by automatic annotation (unreviewed entries).

Other members. Genes: F3K02_22410 (A0A7Y8KYQ0)
